Vitamins and Cofactor Biosynthesis in Brachybacterium muris UCD AY4
Subsystem of EMBL GEMs Brachybacterium muris UCD AY4, a genome-scale metabolic model of Brachybacterium muris UCD AY4. It holds 6 reactions and 4 genes.
The model file names no subsystems; reactions are grouped by the subsystem or pathway that their identifiers have in BiGG, VMH, KEGG or MetaCyc, so a group may be only a fragment of its pathway.

1. Acyl Carrier Protein Synthase, EC 3.6.1.-
   CoA + H2O => 2 H+ + Pantetheine 4'-phosphate + Adenosine 3',5'-bisphosphate  (cytosol)
   Genes: WP_031307067.1

2. Hydroxymethylpyrimidine kinase (CTP)
   4-Amino-5-hydroxymethyl-2-methylpyrimidine + CTP => 4-Amino-2-methyl-5-phosphomethylpyrimidine + CDP + H+  (cytosol)
   Genes: WP_017822311.1

3. Hydroxymethylpyrimidine kinase (UTP)
   4-Amino-5-hydroxymethyl-2-methylpyrimidine + UTP => 4-Amino-2-methyl-5-phosphomethylpyrimidine + H+ + UDP  (cytosol)
   Genes: WP_017822311.1

4. Hydroxymethylpyrimidine kinase (GTP)
   4-Amino-5-hydroxymethyl-2-methylpyrimidine + GTP => 4-Amino-2-methyl-5-phosphomethylpyrimidine + GDP + H+  (cytosol)
   Genes: WP_017822311.1

5. 2C-methyl-D-erythritol 2,4 cyclodiphosphate dehydratase
   2-C-methyl-D-erythritol 2,4-cyclodiphosphate + H+ + Ferredoxin (reduced form 4:2) => 1-hydroxy-2-methyl-2-(E)-butenyl 4-diphosphate + H2O + Ferredoxin (oxidized form 4:2)  (cytosol)
   Genes: WP_031306968.1

6. Phosphopantothenate-cysteine ligase, EC 6.3.2.5
   D-4'-Phosphopantothenate + CTP + L-Cysteine => N-((R)-4-Phosphopantothenoyl)-L-cysteine + CDP + H+ + Phosphate  (cytosol)
   Genes: WP_017823611.1

Genes: WP_031307067.1, WP_017822311.1, WP_031306968.1, WP_017823611.1